A KEGG organism pathway
Organism: Kordia antarctica (Prokaryotes > Bacteria > Bacteroidota > Kordia)
The steps and any description are KEGG's general ones. This genome's genes are matched to them by orthology.

## Reaction sequence 1
1. D-Fructose 6-phosphate + D-Glyceraldehyde 3-phosphate <=> D-Erythrose 4-phosphate + D-Xylulose 5-phosphate (R01067, EC 2.2.1.1). Catalysed by transketolase: dxs_2 (IMCC3317_45880), tktB (IMCC3317_45890).
2. D-Erythrose 4-phosphate + D-Fructose 6-phosphate <=> Sedoheptulose 7-phosphate + D-Glyceraldehyde 3-phosphate. Sedoheptulose 7-phosphate + D-Glyceraldehyde 3-phosphate <=> D-Erythrose 4-phosphate + D-Fructose 6-phosphate (R08575, EC 2.2.1.2). Catalysed by transaldolase: tal (IMCC3317_01920).
3. Sedoheptulose 7-phosphate + D-Glyceraldehyde 3-phosphate <=> D-Ribose 5-phosphate + D-Xylulose 5-phosphate (R01641, EC 2.2.1.1). Catalysed by transketolase: dxs_2, tktB.
4. D-Xylulose 5-phosphate <=> D-Ribulose 5-phosphate. D-Ribulose 5-phosphate <=> D-Xylulose 5-phosphate (R01529, EC 5.1.3.1). Catalysed by ribulose-phosphate 3-epimerase: rpe (IMCC3317_38770).
5. D-Ribulose 5-phosphate <=> D-Ribose 5-phosphate. D-Ribose 5-phosphate <=> D-Ribulose 5-phosphate (R01056, EC 5.3.1.6). Catalysed by ribose 5-phosphate isomerase B: rpiB (IMCC3317_29110).

## Reaction sequence 2 (genes listed for only part of it)
1. beta-D-Glucose 6-phosphate => D-Glucono-1,5-lactone 6-phosphate. Reaction R02736 or R10907. No gene is listed for this step.
2. D-Glucono-1,5-lactone 6-phosphate => 6-Phospho-D-gluconate. Reaction R02035. No gene is listed for this step.
3. 6-Phospho-D-gluconate => D-Ribulose 5-phosphate. 6-Phospho-D-gluconate + NADP+ <=> D-Ribulose 5-phosphate + CO2 + NADPH + H+ (R01528, EC 1.1.1.44). Catalysed by 6-phosphogluconate dehydrogenase: gnd (IMCC3317_07120). Alternatively: 6-Phospho-D-gluconate + NAD+ <=> D-Ribulose 5-phosphate + CO2 + NADH + H+ (R10221, EC 1.1.1.343). Catalysed by 6-phosphogluconate dehydrogenase: gnd.
4. D-Ribulose 5-phosphate <=> D-Xylulose 5-phosphate. Reaction R01529 (rpe), as in step 4 of reaction sequence 1.
5. From the product of step 3: D-Ribulose 5-phosphate <=> D-Ribose 5-phosphate. Reaction R01056 (rpiB), as in step 5 of reaction sequence 1.
6. D-Ribose 5-phosphate + D-Xylulose 5-phosphate <=> Sedoheptulose 7-phosphate + D-Glyceraldehyde 3-phosphate. Reaction R01641 (dxs_2, tktB), as in step 3 of reaction sequence 1.
7. Sedoheptulose 7-phosphate + D-Glyceraldehyde 3-phosphate <=> D-Erythrose 4-phosphate + D-Fructose 6-phosphate. Reaction R08575 (tal), as in step 2 of reaction sequence 1.
8. D-Erythrose 4-phosphate + D-Xylulose 5-phosphate <=> D-Fructose 6-phosphate + D-Glyceraldehyde 3-phosphate. Reaction R01067 (dxs_2, tktB), as in step 1 of reaction sequence 1.
9. D-Fructose 6-phosphate <=> alpha-D-Glucose 6-phosphate. alpha-D-Glucose 6-phosphate <=> D-Fructose 6-phosphate (R13199, EC 5.3.1.9). Catalysed by glucose-6-phosphate isomerase: pgi (IMCC3317_31430).
10. alpha-D-Glucose 6-phosphate <=> beta-D-Glucose 6-phosphate (R02739, EC 5.3.1.9). Catalysed by glucose-6-phosphate isomerase: pgi.

## Reaction sequence 3 (genes listed for only part of it)
1. D-Ribulose 5-phosphate + Formaldehyde <=> D-arabino-Hex-3-ulose 6-phosphate. Reaction R05338. No gene is listed for this step.
2. D-arabino-Hex-3-ulose 6-phosphate <=> D-Fructose 6-phosphate. Reaction R05339. No gene is listed for this step.
3. D-Fructose 6-phosphate => D-Fructose 1,6-bisphosphate. ATP + D-Fructose 6-phosphate <=> ADP + D-Fructose 1,6-bisphosphate (R00756, EC 2.7.1.11). Catalysed by 6-phosphofructokinase 1: pfkA_1 (IMCC3317_12270), pfkA_2 (IMCC3317_19490).
4. D-Fructose 1,6-bisphosphate <=> D-Glyceraldehyde 3-phosphate. D-Fructose 1,6-bisphosphate <=> Glycerone phosphate + D-Glyceraldehyde 3-phosphate (R01068, EC 4.1.2.13). Catalysed by fructose-bisphosphate aldolase, class II: fbaA (IMCC3317_38880); fructose-bisphosphate aldolase, class I: fbaB (IMCC3317_19470).

## Further reactions
- 2-Dehydro-3-deoxy-6-phospho-D-gluconate <=> D-Glyceraldehyde 3-phosphate + Pyruvate (R05605, EC 4.1.2.14). Catalysed by 2-dehydro-3-deoxyphosphogluconate aldolase / (4S)-4-hydroxy-2-oxoglutarate aldolase: kdgA (IMCC3317_38220), eda (IMCC3317_46330).
- D-Ribose 5-phosphate <=> 5-Phospho-alpha-D-ribose 1-diphosphate. ATP + D-Ribose 5-phosphate <=> AMP + 5-Phospho-alpha-D-ribose 1-diphosphate (R01049, EC 2.7.6.1). Catalysed by ribose-phosphate pyrophosphokinase: prs_1 (IMCC3317_19570), prs_2 (IMCC3317_34110).
- 2-Dehydro-3-deoxy-D-gluconate => 2-Dehydro-3-deoxy-6-phospho-D-gluconate. ATP + 2-Dehydro-3-deoxy-D-gluconate <=> ADP + 2-Dehydro-3-deoxy-6-phospho-D-gluconate (R01541, EC 2.7.1.45). Catalysed by 2-dehydro-3-deoxygluconokinase: kdgK (IMCC3317_38210).
- D-Glyceraldehyde 3-phosphate => 3-Phospho-D-glycerate. D-Glyceraldehyde 3-phosphate + NADP+ + H2O <=> 3-Phospho-D-glycerate + NADPH + H+ (R01058, EC 1.2.1.9). Catalysed by glyceraldehyde-3-phosphate dehydrogenase (NADP+): gapN (IMCC3317_31080).
- D-Fructose 1,6-bisphosphate => D-Fructose 6-phosphate. D-Fructose 1,6-bisphosphate + H2O <=> D-Fructose 6-phosphate + Orthophosphate (R00762, EC 3.1.3.11). Catalysed by fructose-1,6-bisphosphatase I: fbp (IMCC3317_32630).
- alpha-D-Glucose 6-phosphate <=> beta-D-Fructose 6-phosphate (R02740, EC 5.3.1.9). Catalysed by glucose-6-phosphate isomerase: pgi.
- alpha-D-Ribose 1-phosphate <=> D-Ribose 5-phosphate (R01057, EC 5.4.2.2). Catalysed by phosphoglucomutase: pgcA (IMCC3317_42930).
- 2-Deoxy-D-ribose 5-phosphate <=> D-Glyceraldehyde 3-phosphate. 2-Deoxy-D-ribose 5-phosphate <=> D-Glyceraldehyde 3-phosphate + Acetaldehyde (R01066, EC 4.1.2.4). Catalysed by deoxyribose-phosphate aldolase: deoC1 (IMCC3317_01610).

This pathway is Pentose phosphate pathway - Kordia antarctica.
KEGG pathway kan00030
Class: Metabolism > Carbohydrate metabolism

## Modules complete in this genome
- PRPP biosynthesis, ribose-5P => PRPP (M00005)
- Pentose phosphate pathway, non-oxidative phase, fructose-6P => ribose-5P (M00007)
